Biosynthesis of enediyne antibiotics - Mycolicibacterium psychrotolerans
KEGG pathway mpsc01059
Organism: Mycolicibacterium psychrotolerans (Prokaryotes > Bacteria > Actinomycetota > Mycolicibacterium)
The steps and any description are KEGG's general ones. This genome's genes are matched to them by orthology.
Class: Metabolism > Metabolism of terpenoids and polyketides

[Genes]
  MPSYJ_18600: epoxide hydrolase [K21159]
